folate polyglutamylation

Organism: Camptotheca acuminata
Source: CacuminataCyc enzyme list, placed on PMN pathways by enzyme name (computationally predicted pathway/genome database)

Identifier: PWY-2161
Pathway class: Folate Biosynthesis
Evidence in the reference record: experimental

Summary (from the reference record of this pathway):
General background: Folates act as carriers of one-carbon units in bacterial, mammalian and plant tissues and have been found central to the biosynthesis of various elemental compounds, including glycine, methionine, formylmethionine, thymidylate, pantothenate and purine nucleotides [PMID 11337394]. Polyglutamylation of folates up to seven glutamates appears to be crucial since the turnover rate of those compounds is markedly increased [PMID 9190084] and meets the high demands for folates as observed in plants [PMID 11960743]. The turnover of polyglutamylated folates is realized in various pathways (see folate polyglutamylation II) ensuring the recycling and interconversion of those at high costs produced metabolites. The broad variety of folates biosynthesized in tetrahydrofolate biosynthesis II or folate transformations II form the substrates for the polyglutamylation (this pathway) and the pathway transforming the various folate species (see folate transformations I). About the pathway: Polyglutamylation probably takes place after the reduction step of dihydrofoalate to tetrahydrofolate inclusive the subsequent conversion of related derivatives. The addition of glutamate residues to folate occurs via γ-carboxy-links that represent a specific bond which cannot be cleaved by peptidases or proteases specific for α-carboxyl-linked peptide bonds and require the catalytic specificity of gamma-glutamyl hydrolase. The serine hydroxymethyltransferase converts 5,10-methylene-THF to tetrahydrofolate and possesses also a second catalytic activity converting 5,10-methenyl-tetrahydrofolate to 5-formyl-tetrahydrofolate in the presence of glycine [PMID 2201683] [PMID 1536856]. In the next reaction(s) folylpolyglutamate synthase catalyzes the stepwise formation of polyglutamates from various folates [PMID 11752472] which range from terahydrofolate polyglutamates over N10formyl-tetrahydrofolates to 5,10-methylene-tetrahydrofolates. The intermediary step of the reversible formation of N10formyl-tetrahydrofolate from tetrahydrofolate is carried out by formate-tetrahydrofolate ligase (syn. 10-formyl-THF synthetase) which has been demonstrated to possess a monofunctional activity in plants in contrast to the trifunctional complex in other eucaryotes [PMID 1644815] [PMID 12668769].

Reactions in order:
1. a tetrahydrofolate + ATP + formate <=> an N10-formyltetrahydrofolate + ADP + phosphate (EC 6.3.4.3; FORMATETHFLIG-RXN)
   enzyme: formate:tetrahydropteroylpolyglutamate ligase, encoded by CACGENE20498
2. an N10-formyltetrahydrofolate + L-glutamate + ATP => an N10-formyltetrahydrofolate + ADP + phosphate (EC 6.3.2.17; FORMYLTHFGLUSYNTH-RXN)
   enzyme: 10-formyl-tetrahydrofolylpolyglutamate synthetase, encoded by CACGENE21064, CACGENE25369
3. L-serine + a tetrahydrofolate <=> glycine + a 5,10-methylenetetrahydrofolate + H2O (EC 2.1.2.1; GLYOHMETRANS-RXN)
   enzyme: 5,10-methylenetetrahydrofolate:glycine hydroxymethyltransferase, encoded by CACGENE07816, CACGENE10433, CACGENE12024, CACGENE13396, CACGENE00827, CACGENE00828, CACGENE01400, CACGENE02673, CACGENE23434, CACGENE04360, CACGENE25317
4. a 5,10-methylenetetrahydrofolate + L-glutamate + ATP => a 5,10-methylenetetrahydrofolate + ADP + phosphate (EC 6.3.2.17; RXN0-2921)
   no enzyme is linked to this step in the database
5. a tetrahydrofolate + L-glutamate + ATP => a tetrahydrofolate + ADP + phosphate (EC 6.3.2.17; FOLYLPOLYGLUTAMATESYNTH-RXN)
   enzyme: folylpoly-alpha-glutamate synthetase, encoded by CACGENE21064, CACGENE25369

Genes (14): CACGENE20498, CACGENE21064, CACGENE25369, CACGENE07816, CACGENE10433, CACGENE12024, CACGENE13396, CACGENE00827, CACGENE00828, CACGENE01400, CACGENE02673, CACGENE23434, CACGENE04360, CACGENE25317
